Root angle formation: elongation and curvature response

Organism: Triticum urartu
Source: Plant Reactome R-TUR-9916190; GO: gravitropism (GO:0009630)

Inferred computationally, by protein orthology, from the curated rice pathway; names of forms and residue numbers follow that pathway's proteins.

Parent pathway: Root gravitropism
Sub-pathways:
- Reactive oxygen species (ROS) homeostasis

Steps (the source gives no order; links and order are inferred where one step's product is used by another):

1. transport of OsEGT2 from cytosol to nucleus
Inputs: LOC125508218 [cytosol]
Outputs: LOC125508218 [nucleoplasm]
Next: step 4, step 5, step 6, step 2

2. Oligomerization of OsEGT2
Inputs: 8 LOC125508218
Outputs: EGT2TF complex
Compartment: nucleoplasm
Where:
  EGT2TF complex = complex of 8 LOC125508218
Next: step 3

3. Expression of OsDOS
Outputs: OsDOS (LOC125542907)
Compartment: nucleoplasm
Inhibitors (-): EGT2TF complex

4. Interaction between OsEGT2 and OsHMT
Inputs: LOC125508218 + LOC125542459
Outputs: OsEGT2-OsHMT
Compartment: nucleoplasm
Where:
  OsEGT2-OsHMT = complex of LOC125508218

5. Interaction between OsEGT2 and OsGXM
Inputs: LOC125508218 + Homologues of OsGXM
Outputs: OsEGT2-OsGXM
Compartment: nucleoplasm
Where:
  Homologues of OsGXM = any of LOC125522637, LOC125510216
  OsEGT2-OsGXM = complex of LOC125508218, Homologues of OsGXM

6. Interaction between OsEGT2 and OsOMT in nucleoplasm
Inputs: LOC125508218 + Homologues of OsOMT
Outputs: OsEGT2-OsOMT
Compartment: nucleoplasm
Where:
  Homologues of OsOMT = any of OsOMT (TuG1812G0700006020.01), OsOMT (LOC125519037), OsOMT (TuG1812G0500001901.01), OsOMT (LOC125546399), OsOMT (LOC125539348)
  OsEGT2-OsOMT = complex of Homologues of OsOMT, LOC125508218

7. Expression of OsC3H36
Outputs: OsC3H36 (LOC125522965)
Compartment: nucleoplasm

8. Expression of OsDrAp2
Outputs: NF-YC11
Compartment: nucleoplasm

9. Interaction between OsEGT2 and OsOMT
Inputs: LOC125508218 + Homologues of OsOMT
Outputs: OsEGT2-OsOMT
Compartment: cytosol

10. phosphorylation of OsEGT2
Inputs: LOC125508218 + ATP
Outputs: ADP + phospho-TuG1812G0500001106.01 (LOC125508218) + H+
Compartment: cytosol
Catalysed by: CPK3 (LOC125545200) [plasma membrane], obsolete calcium-dependent protein kinase activity
Where:
  phospho-TuG1812G0500001106.01 (LOC125508218): with O-phospho-L-serine

11. cell wall loosening by expansins
Inputs: Cell Wall Martix [plant-type cell wall]
Outputs: XXXG xyloglucan [Golgi lumen] + (1,4-beta-D-glucan) [plant-type cell wall]
Catalysed by: Expansins [extracellular region], structural constituent of cell wall
Where:
  XXXG xyloglucan = XXXG xylogulcan
  Expansins = any of Homologues of OsEXPA19, Homologues of OsEXPA20
  Homologues of OsEXPA19 = any of OsEXPA19 (LOC125554157), OsEXPA19 (LOC125539297), OsEXPA19 (LOC125552679), OsEXPA19 (LOC125554156), OsEXPA19 (LOC125554140)
  Homologues of OsEXPA20 = any of OsEXPA20 (LOC125554157), OsEXPA20 (LOC125539297), OsEXPA20 (LOC125552679), OsEXPA20 (LOC125554156), OsEXPA20 (LOC125554140)

12. Expression of OsEGT1
Outputs: OsEGT1 (LOC125514280)
Compartment: nucleoplasm

Members (sub-pathways included) (31): APX3, CSD1, LOC125508183, LOC125508218, LOC125509259, LOC125510216, LOC125514280, LOC125519037, LOC125522254, LOC125522637, LOC125522965, LOC125525274, LOC125525699, LOC125528201, LOC125534036, LOC125539297, LOC125539348, LOC125542459, LOC125542907, LOC125544653, LOC125545200, LOC125546399, LOC125552029, LOC125552679, LOC125554140, LOC125554156, LOC125554157, NF-YC11, TuG1812G0500001901.01, TuG1812G0700003230.01, TuG1812G0700006020.01
Oryza sativa Japonica Group genes: CPK13, CPK5, RBOHE, RBOHF